Triacylglycerol biosynthesis in Sistotremastrum suecicum HHB10207 ss-3

Class: Glycerolipid metabolism. Proteins placed by automatic annotation (unreviewed entries).

Member: diacylglycerol O-acyltransferase (EC 2.3.1.20). Genes: SISSUDRAFT_1057931 (A0A166HX72)
  an acyl-CoA + a 1,2-diacyl-sn-glycerol = a triacyl-sn-glycerol + CoA [RHEA:10868]
